Organism: Photinus pyralis. Proteins placed by automatic annotation (unreviewed entries).

Member: tryptophan 2,3-dioxygenase (EC 1.13.11.11). Genes: PPYR_07427 (A0A1Y1L5F7)
  L-tryptophan + O2 = N-formyl-L-kynurenine [RHEA:24536]

Pathway: ommochrome biosynthesis (pigment biosynthesis) in Photinus pyralis.
